Organism: Allium sativum
Source: MapMan bin assignment (PLAZA 5.0)

Genes assigned to this bin (1):
- Asa4G00454

MapMan bin: External stimuli response > pathogen > defense mechanisms > systemic acquired resistance (SAR) > regulatory protein (SNI1)
Identifier: 26.9.3.1.3
Parent bin: External stimuli response > pathogen > defense mechanisms > systemic acquired resistance (SAR)
